Protein homeostasis > ubiquitin-proteasome system > ubiquitin-fold protein deconjugation > UFM deconjugation
Avicennia marina, MapMan bin assignment (PLAZA 5.0)

Identifier: 19.2.3.4
Parent bin: Protein homeostasis > ubiquitin-proteasome system > ubiquitin-fold protein deconjugation
Child terms with annotated genes: Protein homeostasis > ubiquitin-proteasome system > ubiquitin-fold protein deconjugation > UFM deconjugation > UFM1-specific protease (1)

Protein homeostasis > ubiquitin-proteasome system > ubiquitin-fold protein deconjugation > UFM deconjugation > UFM1-specific protease (1):
MSTRG.4336
